MapMan bin: Solute transport > carrier-mediated transport > fatty acid transporter (FAX)
Species: Actinidia chinensis
Database: MapMan bin assignment (PLAZA 5.0)
Identifier: 24.2.21
Parent bin: Solute transport > carrier-mediated transport

Genes assigned to this bin (3):
- Actinidia05101
- Actinidia20626
- Actinidia36945
